Amino acid metabolism > biosynthesis > aspartate family > aspartate-derived amino acids > lysine
Petunia axillaris, MapMan bin assignment (PLAZA 5.0)

Identifier: 4.1.2.2.3
Parent bin: Amino acid metabolism > biosynthesis > aspartate family > aspartate-derived amino acids
Child terms with annotated genes: Amino acid metabolism > biosynthesis > aspartate family > aspartate-derived amino acids > lysine > hydroxy-tetrahydrodihydrodipicolinate synthase (1); Amino acid metabolism > biosynthesis > aspartate family > aspartate-derived amino acids > lysine > hydroxy-tetrahydrodihydrodipicolinate reductase (5); Amino acid metabolism > biosynthesis > aspartate family > aspartate-derived amino acids > lysine > diaminopimelate epimerase (1); Amino acid metabolism > biosynthesis > aspartate family > aspartate-derived amino acids > lysine > diaminopimelate decarboxylase (2)

Amino acid metabolism > biosynthesis > aspartate family > aspartate-derived amino acids > lysine > hydroxy-tetrahydrodihydrodipicolinate synthase (1):
Peaxi162Scf00525g00079

Amino acid metabolism > biosynthesis > aspartate family > aspartate-derived amino acids > lysine > hydroxy-tetrahydrodihydrodipicolinate reductase (5):
Peaxi162Scf00434g00733, Peaxi162Scf00434g00740, Peaxi162Scf00071g00719, Peaxi162Scf00434g00730, Peaxi162Scf00609g00310

Amino acid metabolism > biosynthesis > aspartate family > aspartate-derived amino acids > lysine > diaminopimelate epimerase (1):
Peaxi162Scf00039g00093

Amino acid metabolism > biosynthesis > aspartate family > aspartate-derived amino acids > lysine > diaminopimelate decarboxylase (2):
Peaxi162Scf00016g00522, Peaxi162Scf00684g00224
